Pathway: Arginine biosynthesis - Mesorhizobium opportunistum
KEGG pathway mop00220
Organism: Mesorhizobium opportunistum (Prokaryotes > Bacteria > Alphaproteobacteria > Mesorhizobium)
Genes are placed on KEGG's reference pathway by orthology. The organism may not use every step.
Class: Metabolism > Amino acid metabolism

[Ornithine biosynthesis, glutamate => ornithine (module M00028, complete in this genome)]
1) L-Glutamate => N-Acetyl-L-glutamate. Acetyl-CoA + L-Glutamate <=> CoA + N-Acetyl-L-glutamate (R00259, EC 2.3.1.1). Catalysed by glutamate N-acetyltransferase / amino-acid N-acetyltransferase: Mesop_1644.
2) N-Acetyl-L-glutamate => N-Acetyl-L-glutamate 5-phosphate. ATP + N-Acetyl-L-glutamate <=> ADP + N-Acetyl-L-glutamate 5-phosphate (R02649, EC 2.7.2.8). Catalysed by acetylglutamate kinase: Mesop_0632.
3) N-Acetyl-L-glutamate 5-phosphate => N-Acetyl-L-glutamate 5-semialdehyde. N-Acetyl-L-glutamate 5-semialdehyde + Orthophosphate + NADP+ <=> N-Acetyl-L-glutamate 5-phosphate + NADPH + H+ (R03443, EC 1.2.1.38). Catalysed by N-acetyl-gamma-glutamyl-phosphate reductase: Mesop_4889.
4) N-Acetyl-L-glutamate 5-semialdehyde => N-Acetylornithine. N-Acetylornithine + 2-Oxoglutarate <=> N-Acetyl-L-glutamate 5-semialdehyde + L-Glutamate (R02283, EC 2.6.1.11). Catalysed by acetylornithine/N-succinyldiaminopimelate aminotransferase: Mesop_6634.
5) N-Acetylornithine => L-Ornithine. N-Acetylornithine + H2O <=> Acetate + L-Ornithine (R00669, EC 3.5.1.16). Catalysed by acetylornithine deacetylase: Mesop_2917, Mesop_4017, Mesop_5874, Mesop_5985. Alternatively: N-Acetylornithine + L-Glutamate <=> L-Ornithine + N-Acetyl-L-glutamate (R02282, EC 2.3.1.35). Catalysed by glutamate N-acetyltransferase / amino-acid N-acetyltransferase: Mesop_1644.

[Arginine biosynthesis, ornithine => arginine (module M00844, complete in this genome)]
1) Carbamoyl phosphate + L-Ornithine => L-Citrulline. Carbamoyl phosphate + L-Ornithine <=> Orthophosphate + L-Citrulline (R01398, EC 2.1.3.3). Catalysed by ornithine carbamoyltransferase: Mesop_6633.
2) L-Citrulline + L-Aspartate => N-(L-Arginino)succinate. ATP + L-Citrulline + L-Aspartate <=> AMP + Diphosphate + N-(L-Arginino)succinate (R01954, EC 6.3.4.5). Catalysed by argininosuccinate synthase: Mesop_0982.
3) N-(L-Arginino)succinate => L-Arginine + Fumarate. N-(L-Arginino)succinate <=> Fumarate + L-Arginine (R01086, EC 4.3.2.1). Catalysed by argininosuccinate lyase: Mesop_1608.

[Ornithine-ammonia cycle (module M00978, partly present)]
1) Ammonia => L-Glutamine. ATP + L-Glutamate + Ammonia <=> ADP + Orthophosphate + L-Glutamine (R00253, EC 6.3.1.2). Catalysed by glutamine synthetase: Mesop_1120, Mesop_0342, Mesop_2546, Mesop_2672, Mesop_1881, Mesop_5802, Mesop_4582, Mesop_4584.
2) L-Glutamine => Carbamoyl phosphate. 2 ATP + L-Glutamine + HCO3- + H2O <=> 2 ADP + Orthophosphate + L-Glutamate + Carbamoyl phosphate (R00575, EC 6.3.5.5). Catalysed by carbamoyl-phosphate synthase large subunit: Mesop_2412; carbamoyl-phosphate synthase small subunit: Mesop_2432.
3) Carbamoyl phosphate => L-Citrulline. Reaction R01398 (Mesop_6633), as in step 1 of module M00844.
4) L-Citrulline => N-(L-Arginino)succinate. Reaction R01954 (Mesop_0982), as in step 2 of module M00844.
5) N-(L-Arginino)succinate => L-Arginine. Reaction R01086 (Mesop_1608), as in step 3 of module M00844.
6) L-Arginine => CO2 + Ammonia. Reaction R13308. No gene is listed for this step.

[Further reactions]
N-Acetyl-L-citrulline => L-Citrulline. N-Acetyl-L-citrulline + H2O <=> Acetate + L-Citrulline (R09107, EC 3.5.1.16). Catalysed by acetylornithine deacetylase: Mesop_2917, Mesop_4017, Mesop_5874, Mesop_5985.
L-Arginine => L-Ornithine + Urea. L-Arginine + H2O <=> L-Ornithine + Urea (R00551, EC 3.5.3.1). Catalysed by arginase: Mesop_0460, Mesop_3029, Mesop_6203.
L-Glutamate <=> Ammonia. L-Glutamate + NAD+ + H2O <=> 2-Oxoglutarate + Ammonia + NADH + H+ (R00243, EC 1.4.1.2). Catalysed by glutamate dehydrogenase: Mesop_1177.
L-Glutamine => Ammonia. L-Glutamine + H2O <=> L-Glutamate + Ammonia (R00256, EC 3.5.1.2, 6.3.5.5). Catalysed by glutaminase: Mesop_4683; carbamoyl-phosphate synthase large subunit: Mesop_2412; carbamoyl-phosphate synthase small subunit: Mesop_2432; phosphoribosylformylglycinamidine synthase subunit PurQ / glutaminase: Mesop_4797.
Urea-1-carboxylate => CO2. Urea-1-carboxylate + H2O <=> 2 CO2 + 2 Ammonia (R00005, EC 3.5.1.54). Catalysed by allophanate hydrolase: Mesop_2145.
Urea => Ammonia + HCO3-. Urea + 2 H2O <=> HCO3- + 2 Ammonia (R13420, EC 3.5.1.5). Catalysed by urease subunit alpha: Mesop_0548; urease subunit beta: Mesop_0545; urease subunit gamma: Mesop_0542.
2-Oxoglutarate => L-Glutamate. L-Aspartate + 2-Oxoglutarate <=> Oxaloacetate + L-Glutamate (R00355, EC 2.6.1.1). Catalysed by aspartate aminotransferase: Mesop_2388, Mesop_2807, Mesop_1955; aspartate aminotransferase: Mesop_4526.

[Modules complete in this genome]
Ornithine biosynthesis, glutamate => ornithine (M00028)
Arginine biosynthesis, ornithine => arginine (M00844)
